Path2Models BMID000000140272: Fatty acid biosynthesis
Organism: Drosophila simulans
46 reactions and 20 genes.
The model assigns no subsystems; reactions are grouped by the KEGG pathway of their KEGG reaction, so a group may be only a fragment of its pathway. Arrows are two-way because the pipeline did not curate directions.

1. Hexadecanoyl-[acyl-carrier protein:malonyl-CoA C-acyltransferase(decarboxylating, oxoacyl- and enoyl-reducing and thioester-hydrolysing), EC 1.3.1.10, 2.3.1.85
   H(+) + trans-Hexadec-2-enoyl-[acp] + NADPH <-> NADP(+) + palmitoyl-[acyl-carrier protein]  (intracellular)
   Genes: Dsim_GD23205 or Dsim_GD23207

2. R07762, EC 2.3.1.179, 2.3.1.199, 2.3.1.41
   CO(2) + 3-Oxostearoyl-[acp] + holo-[acyl-carrier protein] <-> carboxyacetyl-[acyl-carrier protein] + palmitoyl-[acyl-carrier protein]  (intracellular)
   Genes: Dsim_GD19804

3. Oleoyl-[acyl-carrier protein] hydrolase, EC 2.3.1.85, 3.1.2.14
   H2O + palmitoyl-[acyl-carrier protein] <-> H(+) + palmitate + holo-[acyl-carrier protein]  (intracellular)
   Genes: Dsim_GD23205 or Dsim_GD23207

4. R08159, EC 3.1.2.14
   H2O + myristoyl-[acyl-carrier protein] <-> H(+) + myristate + holo-[acyl-carrier protein]  (intracellular)
   Genes: Dsim_GD23205 or Dsim_GD23207

5. Tetradecanoyl-[acyl-carrier protein]:malonyl-[acyl-carrier-protein] C-acyltransferase (decarboxylating), EC 2.3.1.179, 2.3.1.180, 2.3.1.41, 2.3.1.85, 2.3.1.86
   CO(2) + 3-oxopalmitoyl-[acyl-carrier protein] + holo-[acyl-carrier protein] <-> carboxyacetyl-[acyl-carrier protein] + myristoyl-[acyl-carrier protein]  (intracellular)
   Genes: Dsim_GD19804 or Dsim_GD23205 or Dsim_GD23207

6. dodecanoyl-[acyl-carrier-protein]:malonyl-[acyl-carrier-protein] C-acyltransferase (decarboxylating), EC 2.3.1.179, 2.3.1.180, 2.3.1.41, 2.3.1.85, 2.3.1.86
   CO(2) + 3-Oxotetradecanoyl-[acp] + holo-[acyl-carrier protein] <-> carboxyacetyl-[acyl-carrier protein] + a dodecanoyl-[acp]  (intracellular)
   Genes: Dsim_GD19804 or Dsim_GD23205 or Dsim_GD23207

7. Dodecanoyl-[acyl-carrier protein]: malonyl-CoA C-acyltransferase(decarboxylating, oxoacyl- and enoyl-reducing and thioester-hydrolysing), EC 1.3.1.10, 2.3.1.85
   H(+) + trans-Dodec-2-enoyl-[acp] + NADPH <-> NADP(+) + a dodecanoyl-[acp]  (intracellular)
   Genes: Dsim_GD23205 or Dsim_GD23207

8. Dodecanoyl-[acyl-carrier protein]:malonyl-CoA C-acyltransferase(decarboxylating, oxoacyl- and enoyl-reducing), EC 1.3.1.9, 2.3.1.86
   H(+) + NADH(2-) + trans-Dodec-2-enoyl-[acp] <-> a dodecanoyl-[acp] + NAD(+)  (intracellular)
   Genes: Dsim_GD23205 or Dsim_GD23207

9. R07765, EC 1.3.1.93
   H(+) + NADH(2-) + (2E)-Octadecenoyl-[acp] <-> Octadecanoyl-[acyl-carrier protein] + NAD(+)  (intracellular)
   Genes: Dsim_GD13786

10. Acyl-[acyl-carrier-protein],hydrogen-donor:oxygen oxidoreductase, EC 1.14.19.2
   Oleoyl-[acyl-carrier protein] + 2 H2O + an oxidized electron acceptor <-> Octadecanoyl-[acyl-carrier protein] + AH2 + dioxygen  (intracellular)
   Genes: Dsim_GD14271 or Dsim_GD17212 or Dsim_GD17223 or Dsim_GD17234 or Dsim_GD18836 or Dsim_GD18837 or Dsim_GD18893

11. Hexadecanoyl-[acyl-carrier protein]:malonyl-CoA C-acyltransferase(decarboxylating, oxoacyl- and enoyl-reducing), EC 1.3.1.9, 2.3.1.86
   H(+) + NADH(2-) + trans-Hexadec-2-enoyl-[acp] <-> NAD(+) + palmitoyl-[acyl-carrier protein]  (intracellular)
   Genes: Dsim_GD23205 or Dsim_GD23207

12. Tetradecanoyl-[acyl-carrier protein]:malonyl-CoA C-acyltransferase(decarboxylating, oxoacyl- and enoyl-reducing), EC 1.3.1.9, 2.3.1.86
   H(+) + NADH(2-) + trans-Tetradec-2-enoyl-[acp] <-> myristoyl-[acyl-carrier protein] + NAD(+)  (intracellular)
   Genes: Dsim_GD23205 or Dsim_GD23207

13. Tetradecanoyl-[acyl-carrier protein]:malonyl-CoA C-acyltransferase(decarboxylating, oxoacyl- and enoyl-reducing and thioester-hydrolysing), EC 1.3.1.10, 2.3.1.85
   H(+) + trans-Tetradec-2-enoyl-[acp] + NADPH <-> NADP(+) + myristoyl-[acyl-carrier protein]  (intracellular)
   Genes: Dsim_GD23205 or Dsim_GD23207

14. (3R)-3-Hydroxypalmitoyl-[acyl-carrier-protein]:NADP+ oxidoreductase, EC 1.1.1.100, 2.3.1.85, 2.3.1.86
   H(+) + 3-oxopalmitoyl-[acyl-carrier protein] + NADPH <-> (3R)-3-Hydroxypalmitoyl-[acyl-carrier protein] + NADP(+)  (intracellular)
   Genes: Dsim_GD23205 or Dsim_GD23207

15. (3R)-3-Hydroxypalmitoyl-[acyl-carrier-protein] hydro-lyase, EC 2.3.1.85, 2.3.1.86, 4.2.1.59, 4.2.1.61
   H2O + trans-Hexadec-2-enoyl-[acp] <-> (3R)-3-Hydroxypalmitoyl-[acyl-carrier protein]  (intracellular)
   Genes: Dsim_GD23205 or Dsim_GD23207

16. (3R)-3-Hydroxytetradecanoyl-[acyl-carrier-protein]:NADP+ oxidoreductase, EC 1.1.1.100, 2.3.1.85, 2.3.1.86
   H(+) + 3-Oxotetradecanoyl-[acp] + NADPH <-> (3R)-3-Hydroxytetradecanoyl-[acyl-carrier protein] + NADP(+)  (intracellular)
   Genes: Dsim_GD23205 or Dsim_GD23207

17. (3R)-3-Hydroxypalmitoyl-[acyl-carrier-protein] hydro-lyase, EC 2.3.1.85, 2.3.1.86, 4.2.1.59, 4.2.1.61
   H2O + trans-Tetradec-2-enoyl-[acp] <-> (3R)-3-Hydroxytetradecanoyl-[acyl-carrier protein]  (intracellular)
   Genes: Dsim_GD23205 or Dsim_GD23207

18. (3R)-3-Hydroxydodecanoyl-[acyl-carrier-protein]:NADP+ oxidoreductase, EC 1.1.1.100, 2.3.1.85, 2.3.1.86
   H(+) + 3-Oxododecanoyl-[acp] + NADPH <-> (R)-3-Hydroxydodecanoyl-[acp] + NADP(+)  (intracellular)
   Genes: Dsim_GD23205 or Dsim_GD23207

19. (3R)-3-Hydroxybutanoyl-[acyl-carrier-protein] hydro-lyase, EC 2.3.1.85, 2.3.1.86, 4.2.1.58, 4.2.1.59, 4.2.1.60, 4.2.1.61
   H2O + trans-Dodec-2-enoyl-[acp] <-> (R)-3-Hydroxydodecanoyl-[acp]  (intracellular)
   Genes: Dsim_GD23205 or Dsim_GD23207

20. Decanoyl-[acyl-carrier protein]:malonyl-CoA C-acyltransferase(decarboxylating, oxoacyl- and enoyl-reducing and thioester-hydrolysing), EC 1.3.1.10, 2.3.1.85
   H(+) + trans-Dec-2-enoyl-[acp] + NADPH <-> decanoyl-[acyl-carrier protein] + NADP(+)  (intracellular)
   Genes: Dsim_GD23205 or Dsim_GD23207

21. Decanoyl-[acyl-carrier protein]:malonyl-[acyl-carrier-protein] C-acyltransferase (decarboxylating), EC 2.3.1.179, 2.3.1.180, 2.3.1.41, 2.3.1.85, 2.3.1.86
   CO(2) + 3-Oxododecanoyl-[acp] + holo-[acyl-carrier protein] <-> decanoyl-[acyl-carrier protein] + carboxyacetyl-[acyl-carrier protein]  (intracellular)
   Genes: Dsim_GD19804 or Dsim_GD23205 or Dsim_GD23207

22. Decanoyl-[acyl-carrier protein]:malonyl-CoA C-acyltransferase(decarboxylating, oxoacyl- and enoyl-reducing), EC 1.3.1.9, 2.3.1.86
   H(+) + NADH(2-) + trans-Dec-2-enoyl-[acp] <-> decanoyl-[acyl-carrier protein] + NAD(+)  (intracellular)
   Genes: Dsim_GD23205 or Dsim_GD23207

23. Octanoyl-[acyl-carrier protein]:malonyl-CoA C-acyltransferase(decarboxylating, oxoacyl- and enoyl-reducing), EC 1.3.1.9, 2.3.1.86
   H(+) + NADH(2-) + trans-Oct-2-enoyl-[acp] <-> NAD(+) + octanoyl-[acyl-carrier protein]  (intracellular)
   Genes: Dsim_GD23205 or Dsim_GD23207

24. Hexanoyl-[acyl-carrier protein]:malonyl-CoA C-acyltransferase(decarboxylating, oxoacyl- and enoyl-reducing), EC 1.3.1.9, 2.3.1.86
   H(+) + NADH(2-) + trans-Hex-2-enoyl-[acp] <-> Hexanoyl-[acp] + NAD(+)  (intracellular)
   Genes: Dsim_GD23205 or Dsim_GD23207

25. hexanoyl-[acyl-carrier protein]:malonyl-[acyl-carrier-protein] C-acyltransferase (decarboxylating), EC 2.3.1.179, 2.3.1.180, 2.3.1.41, 2.3.1.85, 2.3.1.86
   CO(2) + 3-Oxooctanoyl-[acp] + holo-[acyl-carrier protein] <-> carboxyacetyl-[acyl-carrier protein] + Hexanoyl-[acp]  (intracellular)
   Genes: Dsim_GD19804 or Dsim_GD23205 or Dsim_GD23207

26. Hexanoyl-[acyl-carrier protein]:oxoacyl- and enoyl-reducing and thioester-hydrolysing), EC 1.3.1.10, 2.3.1.85
   H(+) + trans-Hex-2-enoyl-[acp] + NADPH <-> Hexanoyl-[acp] + NADP(+)  (intracellular)
   Genes: Dsim_GD23205 or Dsim_GD23207

27. (3R)-3-Hydroxydecanoyl-[acyl-carrier-protein]:NADP+ oxidoreductase, EC 1.1.1.100, 2.3.1.85, 2.3.1.86
   H(+) + 3-Oxodecanoyl-[acp] + NADPH <-> (3R)-3-Hydroxydecanoyl-[acyl-carrier protein] + NADP(+)  (intracellular)
   Genes: Dsim_GD23205 or Dsim_GD23207

28. (3R)-3-Hydroxybutanoyl-[acyl-carrier-protein] hydro-lyase, EC 2.3.1.85, 2.3.1.86, 4.2.1.58, 4.2.1.59, 4.2.1.60, 4.2.1.61
   H2O + trans-Dec-2-enoyl-[acp] <-> (3R)-3-Hydroxydecanoyl-[acyl-carrier protein]  (intracellular)
   Genes: Dsim_GD23205 or Dsim_GD23207

29. Octanoyl-[acyl-carrier protein]:malonyl-CoA C-acyltransferase(decarboxylating, oxoacyl- and enoyl-reducing and thioester-hydrolysing), EC 1.3.1.10, 2.3.1.85
   H(+) + trans-Oct-2-enoyl-[acp] + NADPH <-> NADP(+) + octanoyl-[acyl-carrier protein]  (intracellular)
   Genes: Dsim_GD23205 or Dsim_GD23207

30. (3R)-3-Hydroxyoctanoyl-[acyl-carrier-protein]:NADP+ oxidoreductase, EC 1.1.1.100, 2.3.1.85, 2.3.1.86
   H(+) + 3-Oxooctanoyl-[acp] + NADPH <-> (3R)-3-Hydroxyoctanoyl-[acyl-carrier protein] + NADP(+)  (intracellular)
   Genes: Dsim_GD23205 or Dsim_GD23207

31. (3R)-3-Hydroxybutanoyl-[acyl-carrier-protein] hydro-lyase, EC 2.3.1.85, 2.3.1.86, 4.2.1.58, 4.2.1.59, 4.2.1.61
   H2O + trans-Oct-2-enoyl-[acp] <-> (3R)-3-Hydroxyoctanoyl-[acyl-carrier protein]  (intracellular)
   Genes: Dsim_GD23205 or Dsim_GD23207

32. (3R)-3-Hydroxyhexanoyl-[acyl-carrier-protein]:NADP+ oxidoreductase, EC 1.1.1.100, 2.3.1.85, 2.3.1.86
   H(+) + 3-Oxohexanoyl-[acp] + NADPH <-> (R)-3-Hydroxyhexanoyl-[acp] + NADP(+)  (intracellular)
   Genes: Dsim_GD23205 or Dsim_GD23207

33. (3R)-3-Hydroxybutanoyl-[acyl-carrier-protein] hydro-lyase, EC 2.3.1.85, 2.3.1.86, 4.2.1.58, 4.2.1.59
   H2O + trans-Hex-2-enoyl-[acp] <-> (R)-3-Hydroxyhexanoyl-[acp]  (intracellular)
   Genes: Dsim_GD23205 or Dsim_GD23207

34. Butyryl-[acyl-carrier protein]:malonyl-CoA C-acyltransferase(decarboxylating, oxoacyl- and enoyl-reducing and thioester-hydrolysing), EC 1.3.1.10
   H(+) + But-2-enoyl-[acyl-carrier protein] + NADPH <-> Butyryl-[acp] + NADP(+)  (intracellular)
   Genes: Dsim_GD23205 or Dsim_GD23207

35. butyryl-[acyl-carrier protein]:malonyl-[acyl-carrier-protein] C-acyltransferase (decarboxylating), EC 2.3.1.179, 2.3.1.180, 2.3.1.41, 2.3.1.85, 2.3.1.86
   CO(2) + 3-Oxohexanoyl-[acp] + holo-[acyl-carrier protein] <-> carboxyacetyl-[acyl-carrier protein] + Butyryl-[acp]  (intracellular)
   Genes: Dsim_GD19804 or Dsim_GD23205 or Dsim_GD23207

36. Butyryl-[acyl-carrier protein]:malonyl-CoA C-acyltransferase(decarboxylating, oxoacyl- and enoyl-reducing), EC 1.3.1.9, 2.3.1.86
   H(+) + NADH(2-) + But-2-enoyl-[acyl-carrier protein] <-> Butyryl-[acp] + NAD(+)  (intracellular)
   Genes: Dsim_GD23205 or Dsim_GD23207

37. Octanoyl-[acyl-carrier protein]:malonyl-[acyl-carrier-protein] C-acyltransferase (decarboxylating), EC 2.3.1.179, 2.3.1.180, 2.3.1.41, 2.3.1.85, 2.3.1.86
   CO(2) + 3-Oxodecanoyl-[acp] + holo-[acyl-carrier protein] <-> carboxyacetyl-[acyl-carrier protein] + octanoyl-[acyl-carrier protein]  (intracellular)
   Genes: Dsim_GD19804 or Dsim_GD23205 or Dsim_GD23207

38. Acyl-[acyl-carrier-protein]:malonyl-[acyl-carrier-protein] C-acyltransferase (decarboxylating), EC 2.3.1.179, 2.3.1.180, 2.3.1.41, 2.3.1.85, 2.3.1.86
   acetyl-[acyl-carrier protein] + carboxyacetyl-[acyl-carrier protein] <-> acetoacetyl-[acyl-carrier protein] + CO(2) + holo-[acyl-carrier protein]  (intracellular)
   Genes: Dsim_GD23205 or Dsim_GD23207 or Dsim_GD19804

39. Malonyl-CoA:[acyl-carrier-protein] S-malonyltransferase, EC 2.3.1.0, 2.3.1.39, 2.3.1.85, 2.3.1.86
   CoA + carboxyacetyl-[acyl-carrier protein] <-> malonyl-CoA(5-) + holo-[acyl-carrier protein]  (intracellular)
   Genes: Dsim_GD14688 or Dsim_GD23205 or Dsim_GD23207

40. acetyl-CoA:[acyl-carrier-protein] S-acetyltransferase, EC 2.3.1.179, 2.3.1.180, 2.3.1.38, 2.3.1.41, 2.3.1.85, 2.3.1.86
   CoA + acetyl-[acyl-carrier protein] <-> acetyl-CoA(4-) + holo-[acyl-carrier protein]  (intracellular)
   Genes: Dsim_GD23205 or Dsim_GD23207

41. Acetyl-CoA:carbon-dioxide ligase (ADP-forming), EC 6.4.1.2
   H(+) + malonyl-CoA(5-) + ADP + phosphate <-> acetyl-CoA(4-) + ATP + bicarbonate  (intracellular)
   Genes: Dsim_GD10202

42. (3R)-3-Hydroxybutanoyl-[acyl-carrier protein]:NADP+ oxidoreductase, EC 1.1.1.100, 2.3.1.85, 2.3.1.86
   H(+) + acetoacetyl-[acyl-carrier protein] + NADPH <-> NADP(+) + (3R)-3-Hydroxybutanoyl-[acyl-carrier protein]  (intracellular)
   Genes: Dsim_GD23205 or Dsim_GD23207

43. (3R)-3-Hydroxybutanoyl-[acyl-carrier-protein] hydro-lyase, EC 4.2.1.58, 4.2.1.59
   H2O + But-2-enoyl-[acyl-carrier protein] <-> (3R)-3-Hydroxybutanoyl-[acyl-carrier protein]  (intracellular)
   Genes: Dsim_GD23205 or Dsim_GD23207

44. R07763, EC 1.1.1.100
   H(+) + 3-Oxostearoyl-[acp] + NADPH <-> 3-Hydroxyoctadecanoyl-[acp] + NADP(+)  (intracellular)
   Genes: Dsim_GD16868

45. R07764, EC 4.2.1.134
   H2O + (2E)-Octadecenoyl-[acp] <-> 3-Hydroxyoctadecanoyl-[acp]  (intracellular)
   Genes: Dsim_GD22144

46. Palmitate:CoA ligase (AMP-forming), EC 6.2.1.12, 6.2.1.3
   diphosphate(3-) + AMP + palmitoyl-CoA <-> palmitate + CoA + ATP  (intracellular)
   Genes: Dsim_GD10588 or Dsim_GD12324 or Dsim_GD23948 or Dsim_GD16099 or Dsim_GD23774

Genes: Dsim_GD23205, Dsim_GD23207, Dsim_GD19804, Dsim_GD14688, Dsim_GD10588, Dsim_GD12324, Dsim_GD23948, Dsim_GD16099, Dsim_GD23774, Dsim_GD10202, Dsim_GD16868, Dsim_GD22144, Dsim_GD13786, Dsim_GD14271, Dsim_GD17212, Dsim_GD17223, Dsim_GD17234, Dsim_GD18836, Dsim_GD18837, Dsim_GD18893